Phenylacetate degradation in Heyndrickxia oleronia

Class: Aromatic compound metabolism. Proteins placed by automatic annotation (unreviewed entries).

Member: phenylacetate--CoA ligase (EC 6.2.1.30). Genes: BWZ43_13455 (A0A8E2LF63)
  2-phenylacetate + ATP + CoA = phenylacetyl-CoA + AMP + diphosphate [RHEA:20956]
